Organism: Nitrospira japonica. Proteins placed by automatic annotation (unreviewed entries).

Sub-pathway: (S)-malate from fumarate
Step 1 of 1: fumarate hydratase (EC 4.2.1.2). Genes: fumC (NSJP_3428, A0A1W1I9D3)
  (S)-malate = fumarate + H2O [RHEA:12460]

Sub-pathway: isocitrate from oxaloacetate
Step 1 of 2: citrate synthase (unknown stereospecificity) (EC 2.3.3.16); citrate (Si)-synthase (EC 2.3.3.1). Genes: prpC (NSJP_0558, A0A1W1I153), gltA (NSJP_3431, A0A1W1I986)
  oxaloacetate + acetyl-CoA + H2O = citrate + CoA + H(+) [RHEA:16845]
Step 2 of 2: aconitate hydratase (EC 4.2.1.3). Genes: acnA (NSJP_1801, A0A1W1I569)
  citrate = D-threo-isocitrate [RHEA:10336]

Sub-pathway: succinate from succinyl-CoA (ligase route)
Step 1 of 1: succinate--CoA ligase (ADP-forming) (EC 6.2.1.5); succinate--CoA ligase (GDP-forming) (EC 6.2.1.4). Genes: sucC (NSJP_1805, A0A1W1I4M7), sucD (NSJP_1807, A0A1W1I516)
  succinate + ATP + CoA = succinyl-CoA + ADP + phosphate [RHEA:17661]
  GTP + succinate + CoA = succinyl-CoA + GDP + phosphate [RHEA:22120]

Not placed at a step:
Other members. Genes: aclA (NSJP_1800, A0A1W1I4P3)

Pathway: tricarboxylic acid cycle (carbohydrate metabolism) in Nitrospira japonica.
